Gut microbiome atlas model msp_0855: Purine metabolism
Organism: unclassified Oscillospiraceae (metagenomic species pangenome msp_0855)
60 reactions.
The model file names no subsystems; reactions are grouped by the subsystem or pathway that their identifiers have in BiGG, VMH, KEGG or MetaCyc, so a group may be only a fragment of its pathway.

- H2O + ATP -> ADP + Phosphate + H+ in the cytosol. ATP phosphohydrolase (protein-secreting) (EC 3.6.1.3, 3.6.1.5, 3.6.1.8, 3.6.1.15, 3.6.3.1, 3.6.3.2, 3.6.3.3, 3.6.3.4, 3.6.3.5, 3.6.3.6, 3.6.3.7, 3.6.3.8, 3.6.3.9, 3.6.3.10, 3.6.3.11, 3.6.3.12, 3.6.3.14, 3.6.3.15, 3.6.3.16, 3.6.3.17, 3.6.3.18, 3.6.3.19, 3.6.3.20, 3.6.3.21, 3.6.3.22, 3.6.3.23, 3.6.3.24, 3.6.3.25, 3.6.3.26, 3.6.3.27, 3.6.3.28, 3.6.3.29, 3.6.3.30, 3.6.3.31, 3.6.3.32, 3.6.3.33, 3.6.3.34, 3.6.3.35, 3.6.3.36, 3.6.3.37, 3.6.3.38, 3.6.3.39, 3.6.3.40, 3.6.3.41, 3.6.3.42, 3.6.3.43, 3.6.3.44, 3.6.3.46, 3.6.3.47, 3.6.3.48, 3.6.3.49, 3.6.3.50, 3.6.3.51, 3.6.3.52, 3.6.3.53, 3.6.4.1, 3.6.4.2, 3.6.4.3, 3.6.4.4, 3.6.4.5, 3.6.4.6, 3.6.4.7, 3.6.4.8, 3.6.4.9, 3.6.4.10, 3.6.4.11, 3.6.1.-), no gene assigned.
- ATP -> PPi + cAMP in the cytosol. ATP pyrophosphate-lyase (cyclizing) (EC 4.6.1.1), no gene assigned.
- ATP + AMP <-> 2 ADP in the cytosol. ATP:AMP phosphotransferase (EC 2.7.4.3), no gene assigned.
- H2O + AMP -> Phosphate + H+ + Adenosine in the cytosol. Adenosine 5'-monophosphate phosphohydrolase (EC 3.1.3.5, 3.1.3.5), no gene assigned.
- Phosphate + H+ + Adenosine <-> Adenine + Ribose 1-phosphate in the cytosol. Adenosine:orthophosphate ribosyltransferase (EC 2.4.2.1), no gene assigned.
- PRPP + Adenine -> PPi + AMP in the cytosol. AMP:pyrophosphate phosphoribosyltransferase (EC 2.4.2.7, 2.4.2.8), no gene assigned.
- H2O + H+ + Adenine -> NH3 + HYXN in the cytosol. Adenine aminohydrolase (EC 3.5.4.2), no gene assigned.
- PRPP + HYXN -> PPi + IMP in the cytosol. IMP:pyrophosphate phosphoribosyltransferase (EC 2.4.2.8), no gene assigned.
- H2O + IMP -> Phosphate + H+ + Inosine in the cytosol. Inosine 5'-monophosphate phosphohydrolase (EC 3.1.3.5, 3.1.3.5), no gene assigned.
- Phosphate + H+ + Inosine <-> HYXN + Ribose 1-phosphate in the cytosol. inosine:orthophosphate ribosyltransferase (EC 2.4.2.1, 2.4.2.15), no gene assigned.
- H2O + NAD + HYXN <-> NADH + H+ + XAN in the cytosol. Xanthine:NAD+ oxidoreductase (EC 1.17.1.4, 1.1.1.204), no gene assigned.
- H2O + NAD + XAN -> NADH + H+ + Urate in the cytosol. xanthine:NAD+ oxidoreductase (EC 1.17.1.4, 1.1.1.204), no gene assigned.
- PRPP + XAN -> PPi + XMP in the cytosol. XMP:pyrophosphate phosphoribosyltransferase (EC 2.4.2.22, 2.4.2.8), no gene assigned.
- H2O + NAD + IMP <-> NADH + H+ + XMP in the cytosol. IMP:NAD+ oxidoreductase (EC 1.1.1.205), no gene assigned.
- ATP + NH3 + XMP <-> PPi + AMP + H+ + GMP in the cytosol. Xanthosine-5'-phosphate:ammonia ligase (AMP-forming) (EC 6.3.4.1, 6.3.5.2), no gene assigned.
- ATP + GMP <-> ADP + GDP in the cytosol. ATP:(d)GMP phosphotransferase (EC 2.7.4.8), no gene assigned.
- H2O + GMP -> Phosphate + H+ + Guanosine in the cytosol. Guanosine 5'-monophosphate phosphohydrolase (EC 3.1.3.5, 3.1.3.5), no gene assigned.
- Phosphate + H+ + Guanosine <-> Guanine + Ribose 1-phosphate in the cytosol. guanosine:orthophosphate ribosyltransferase (EC 2.4.2.1, 2.4.2.15), no gene assigned.
- PRPP + Guanine -> PPi + GMP in the cytosol. GMP:pyrophosphate phosphoribosyltransferase (EC 2.4.2.7, 2.4.2.8, 2.4.2.22), no gene assigned.
- H2O + H+ + Guanine -> NH3 + XAN in the cytosol. Guanine aminohydrolase (EC 3.5.4.3), no gene assigned.
- Phosphate + H+ + Xanthosine <-> XAN + Ribose 1-phosphate in the cytosol. Xanthosine:orthophosphate ribosyltransferase (EC 2.4.2.1), no gene assigned.
- Phosphate + H+ + Deoxyguanosine <-> Guanine + deoxyribose-1-phosphate in the cytosol. Deoxyguanosine:orthophosphate ribosyltransferase (EC 2.4.2.1, 2.4.2.4), no gene assigned.
- Phosphate + H+ + Deoxyadenosine <-> Adenine + deoxyribose-1-phosphate in the cytosol. Deoxyadenosine:orthophosphate ribosyltransferase (EC 2.4.2.1, 2.4.2.4), no gene assigned.
- Phosphate + H+ + Deoxyinosine <-> HYXN + deoxyribose-1-phosphate in the cytosol. Deoxyinosine:orthophosphate ribosyltransferase (EC 2.4.2.1, 2.4.2.4), no gene assigned.
- H2O + ATP + L-Glutamine + XMP -> PPi + AMP + L-Glutamate + H+ + GMP in the cytosol. Xanthosine-5'-phosphate:L-glutamine amido-ligase (AMP-forming) (EC 6.3.5.2), no gene assigned.
- H2O + XMP -> Phosphate + H+ + Xanthosine in the cytosol. Xanthosine 5'-phosphate phosphohydrolase (EC 3.1.3.5, 3.1.3.5), no gene assigned.
- H2O + IMP <-> FAICAR in the cytosol. IMP 1,2-hydrolase (decyclizing) (EC 3.5.4.10), no gene assigned.
- GTP + L-Aspartate + IMP <-> Phosphate + GDP + 2 H+ + Adenylosuccinate in the cytosol. IMP:L-aspartate ligase (GDP-forming) (EC 6.3.4.4), no gene assigned.
- Adenylosuccinate <-> AMP + Fumarate in the cytosol. N6-(1,2-Dicarboxyethyl)AMP AMP-lyase (EC 4.3.2.2), no gene assigned.
- SAICAR <-> Fumarate + AICAR in the cytosol. 1-(5'-Phosphoribosyl)-5-amino-4-(N-succinocarboxamide)-imidazole (EC 4.3.2.2), no gene assigned.
- 10-Formyltetrahydrofolate + AICAR -> Tetrahydrofolate + FAICAR in the cytosol. 10-Formyltetrahydrofolate:5'-phosphoribosyl-5-amino-4- (EC 2.1.2.3), no gene assigned.
- H2O + AppppA -> ATP + AMP in the cytosol. P1,P4-Bis(5'-adenosyl) tetraphosphate nucleotidohydrolase (EC 3.6.1.17), no gene assigned.
- H2O + GTP -> PPi + GMP in the cytosol. Guanosine 5'-triphosphate pyrophosphohydrolase (EC 3.6.1.8, 3.6.1.19), no gene assigned.
- ATP + GTP -> AMP + Guanosine 5'-triphosphate,3'-diphosphate in the cytosol. ATP:GTP 3'-pyrophosphotransferase (EC 2.7.6.5), no gene assigned.
- GDP + Phosphoenolpyruvate -> Pyruvate + GTP in the cytosol. GTP:pyruvate O2-phosphotransferase (EC 2.7.1.40), no gene assigned.
- GTP -> PPi + cGMP in the cytosol. GTP pyrophosphate-lyase (cyclizing) (EC 4.6.1.1, 4.6.1.2), no gene assigned.
- H2O + ITP -> PPi + IMP in the cytosol. Inosine 5'-triphosphate pyrophosphohydrolase (EC 3.6.1.8, 3.6.1.19), no gene assigned.
- Ureidoglycolate -> Glyoxalate + Urea in the cytosol. (-)-Ureidoglycolate urea-lyase (EC 4.3.2.3), no gene assigned.
- H2O + ADPribose -> AMP + ribose-5-phosphate in the cytosol. ADPribose ribophosphohydrolase (EC 3.6.1.13), no gene assigned.
- H2O + L-Glutamine + PRPP -> PPi + L-Glutamate + 5-Phosphoribosylamine in the cytosol. 5-Phosphoribosylamine:pyrophosphate phosphoribosyltransferase (EC 2.4.2.14), no gene assigned.
- ATP + Glycine + 5-Phosphoribosylamine -> ADP + Phosphate + H+ + GAR in the cytosol. 5-Phospho-D-ribosylamine:glycine ligase (ADP-forming) (EC 6.3.4.13), no gene assigned.
- 10-Formyltetrahydrofolate + GAR -> H+ + Tetrahydrofolate + N-Formyl-GAR in the cytosol. 10-Formyltetrahydrofolate:5'-phosphoribosylglycinamide (EC 2.1.2.2), no gene assigned.
- H2O + ATP + L-Glutamine + N-Formyl-GAR -> ADP + Phosphate + L-Glutamate + H+ + 5'-Phosphoribosylformylglycinamidine in the cytosol. 5'-Phosphoribosylformylglycinamide:L-glutamine amido-ligase (EC 6.3.5.3), no gene assigned.
- ATP + 5'-Phosphoribosylformylglycinamidine <-> ADP + Phosphate + H+ + AIR in the cytosol. 2-(Formamido)-N1-(5-phosphoribosyl)acetamidine cyclo-ligase (EC 6.3.3.1), no gene assigned.
- H2O + GppppG -> GTP + GMP in the cytosol. P1,P4-Bis(5'-nucleosyl)-tetraphosphate nucleotidohydrolase (EC 3.6.1.17), no gene assigned.
- H2O + XppppX -> XMP + XTP in the cytosol. P1,P4-Bis(5'-nucleosyl)-tetraphosphate nucleotidohydrolase (EC 3.6.1.17), no gene assigned.
- H2O + XTP -> PPi + XMP in the cytosol. XTP pyrophosphohydrolase (EC 3.6.1.19), no gene assigned.
- H2O + dITP -> PPi + dIMP in the cytosol. 2'-Deoxyinosine-5'-triphosphate pyrophosphohydrolase (EC 3.6.1.19), no gene assigned.
- H2O + 2',3'-Cyclic AMP -> 3'-AMP in the cytosol. 2',3'-Cyclic AMP 3'-nucleotidohydrolase (EC 3.1.4.16), no gene assigned.
- H2O + 3'-AMP -> Phosphate + H+ + Adenosine in the cytosol. 3'-Adenosine monophosphate phosphohydrolase (EC 3.1.3.6), no gene assigned.
- Allantoin <-> (R)-Allantoin in the cytosol. (S)(+)-Allantoin racemase (EC 5.1.99.3), no gene assigned.
- H2O + 2',3'-Cyclic GMP -> Gp in the cytosol. 2',3'-Cyclic GMP 3'-nucleotidohydrolase (EC 3.1.4.16), no gene assigned.
- H2O + Gp -> Phosphate + H+ + Guanosine in the cytosol. Guanosine 3'-phosphate phosphohydrolase (EC 3.1.3.6), no gene assigned.
- 5'-Phosphoribosyl-4-carboxy-5-aminoimidazole -> H+ + 5-phosphoribosyl-5-carboxyaminoimidazole in the cytosol. 5-carboxyamino-1-(5-phospho-D-ribosyl)imidazole carboxymutase (EC 5.4.99.18), no gene assigned.
- GTP + trdrd -> H2O + dGTP + trdox in the cytosol. Ribonucleotide reductase: GTP (EC 1.17.4.2), no gene assigned.
- H2O + dGTP -> PPi + dGMP in the cytosol. 2'-Deoxyguanosine 5'-triphosphate pyrophosphohydrolase (EC 3.6.1.19), no gene assigned.
- H2O + dGMP -> Phosphate + H+ + Deoxyguanosine in the cytosol. 2'-Deoxyguanosine 5'-monophosphate phosphohydrolase (EC 3.1.3.5, 3.1.3.5), no gene assigned.
- H+ + Deoxyguanosine + Triphosphate -> H2O + dGTP in the cytosol. dGTP triphosphohydrolase (EC 3.1.5.1), no gene assigned.
- ATP + dGMP <-> ADP + dGDP in the cytosol. ATP:(d)GMP phosphotransferase (EC 2.7.4.12, 2.7.4.8), no gene assigned.
- Phosphoenolpyruvate + dGDP -> Pyruvate + dGTP in the cytosol. dATP:pyruvate O2-phosphotransferase (EC 2.7.1.40), no gene assigned.